DTTP biosynthesis in Thamnocephalis sphaerospora

Class: Pyrimidine metabolism. Proteins placed by automatic annotation (unreviewed entries).

Member: thymidylate synthase (EC 2.1.1.45). Genes: THASP1DRAFT_35119 (A0A4P9XL45)
  dUMP + (6R)-5,10-methylene-5,6,7,8-tetrahydrofolate = 7,8-dihydrofolate + dTMP [RHEA:12104]
